One subsystem of EMBL GEMs Prevotella fusca JCM 17724 W1435, a genome-scale metabolic model of Prevotella fusca JCM 17724 W1435: 9 reactions.
The model file names no subsystems; reactions are grouped by the subsystem or pathway that their identifiers have in BiGG, VMH, KEGG or MetaCyc, so a group may be only a fragment of its pathway.

1. FASm220
   3 H+ + (S)-Methylmalonyl-CoA + 2 Nicotinamide adenine dinucleotide phosphate - reduced + Arachidic acid → CO2 + Coenzyme A + H2O + 2 Nicotinamide adenine dinucleotide phosphate + Methyl behenic acid  (cytosol)

2. FASm240
   3 H+ + (S)-Methylmalonyl-CoA + 2 Nicotinamide adenine dinucleotide phosphate - reduced + Methyl behenic acid → CO2 + Coenzyme A + H2O + 2 Nicotinamide adenine dinucleotide phosphate + Dimethyl lignoceric acid  (cytosol)

3. FASm260
   3 H+ + (S)-Methylmalonyl-CoA + 2 Nicotinamide adenine dinucleotide phosphate - reduced + Dimethyl lignoceric acid → CO2 + Coenzyme A + H2O + 2 Nicotinamide adenine dinucleotide phosphate + Tri-methyl hexacosanoate  (cytosol)

4. FASm280
   3 H+ + (S)-Methylmalonyl-CoA + 2 Nicotinamide adenine dinucleotide phosphate - reduced + Tri-methyl hexacosanoate → CO2 + Coenzyme A + H2O + 2 Nicotinamide adenine dinucleotide phosphate + Tetra-methyl octacosanoate  (cytosol)

5. PDIMAS
   2 H+ + 2 Tetra-methyl octacosanoate + Phthiocerol A → 2 H2O + Phthiocerol dimycocerosate A (Mtb)  (cytosol)

6. PREPTHS
   14 H+ + 2 Malonyl-CoA + 2 (S)-Methylmalonyl-CoA + 10 Nicotinamide adenine dinucleotide phosphate - reduced + Eicosanoyl-ACP (n-C20:0) → 2 CO2 + 4 Coenzyme A + 5 H2O + 10 Nicotinamide adenine dinucleotide phosphate + Phthiocerol precursor bound ACP  (cytosol)

7. PREPHACPH
   H2O + Phthiocerol precursor bound ACP → Acyl carrier protein + H+ + Phthiocerol precursor  (cytosol)

8. PHTHDLS
   H+ + Phthiocerol precursor → CO2 + Phthiodolone  (cytosol)

9. PHTHS
   S-Adenosyl-L-methionine + Nicotinamide adenine dinucleotide phosphate - reduced + Phthiodolone → S-Adenosyl-L-homocysteine + Nicotinamide adenine dinucleotide phosphate + Phthiocerol A  (cytosol)

Subsystem: Membrane Metabolism